Cell cycle organisation > mitosis and meiosis > sister chromatid separation > cohesin regulator complex > component SMC3/TTN7
Lupinus albus, MapMan bin assignment (PLAZA 5.0)

Identifier: 13.3.4.1.2
Parent bin: Cell cycle organisation > mitosis and meiosis > sister chromatid separation > cohesin regulator complex

Genes assigned to this bin (2):
- Lalb_Chr04g0249821
- Lalb_Chr04g0249831
